Biosynthesis of unsaturated fatty acids - Brucella pseudogrignonensis
KEGG pathway ops01040
Organism: Brucella pseudogrignonensis (Prokaryotes > Bacteria > Alphaproteobacteria > Brucella)
Projected from a reference pathway through KEGG orthologs, so not all of it need apply to this organism.
Class: Metabolism > Lipid metabolism

Reactions
* Palmitoyl-CoA => Hexadecanoic acid. Palmitoyl-CoA + H2O <=> CoA + Hexadecanoic acid (R01274, EC 3.1.2.2, 3.1.2.20, 3.1.2.-). Catalysed by acyl-CoA thioesterase I: A8A54_00195; acyl-CoA thioesterase II: A8A54_16995; acyl-CoA thioesterase: A8A54_07100.
